Organism: Laetiporus sulphureus 93-53. Proteins placed by automatic annotation (unreviewed entries).

Member: trimethyllysine dioxygenase (EC 1.14.11.8). Genes: LAESUDRAFT_726235 (A0A165E0W2)
  N(6),N(6),N(6)-trimethyl-L-lysine + 2-oxoglutarate + O2 = (3S)-3-hydroxy-N(6),N(6),N(6)-trimethyl-L-lysine + succinate + CO2 [RHEA:14181]

Pathway: carnitine biosynthesis (amine and polyamine biosynthesis) in Laetiporus sulphureus 93-53.
